A KEGG organism pathway
Organism: Synechocystis sp. PCC 6803 (Prokaryotes > Bacteria > Cyanobacteriota > Synechocystis)
The steps and any description are KEGG's general ones. This genome's genes are matched to them by orthology.

Reaction sequence 1 (genes listed for only part of it):
Step 1: Acetyl-CoA + Oxaloacetate <=> Citrate. Citrate + CoA <=> Acetyl-CoA + H2O + Oxaloacetate (R00351, EC 2.3.3.5). Catalysed by 2-methylcitrate synthase: gltA (MYO_123220).
Step 2: Citrate <=> cis-Aconitate. Citrate <=> cis-Aconitate + H2O (R01325, EC 4.2.1.3). Catalysed by aconitate hydratase 2 / 2-methylisocitrate dehydratase: MYO_130190.
Step 3: cis-Aconitate <=> Isocitrate. Isocitrate <=> cis-Aconitate + H2O (R01900, EC 4.2.1.3). Catalysed by aconitate hydratase 2 / 2-methylisocitrate dehydratase: MYO_130190.
Step 4: Isocitrate => Glyoxylate. Reaction R00479. No gene is listed for this step.
Step 5: Acetyl-CoA + Glyoxylate => (S)-Malate. Reaction R00472 or R00473 then R10612. No gene is listed for this step.
Step 6: (S)-Malate <=> Oxaloacetate. (S)-Malate + NAD+ <=> Oxaloacetate + NADH + H+ (R00342, EC 1.1.1.37). Catalysed by malate dehydrogenase: citH (MYO_125320).

Further reactions:
Acetyl-CoA => Acetoacetyl-CoA. 2 Acetyl-CoA <=> CoA + Acetoacetyl-CoA (R00238, EC 2.3.1.9). Catalysed by acetyl-CoA C-acetyltransferase: thl (MYO_113180).
Acetoacetyl-CoA => (R)-3-Hydroxybutanoyl-CoA. (R)-3-Hydroxybutanoyl-CoA + NADP+ <=> Acetoacetyl-CoA + NADPH + H+ (R01977, EC 1.1.1.36). Catalysed by acetoacetyl-CoA reductase: fabG (MYO_113190).
D-Ribulose 1,5-bisphosphate => 2-Phosphoglycolate + 3-Phospho-D-glycerate. D-Ribulose 1,5-bisphosphate + Oxygen <=> 3-Phospho-D-glycerate + 2-Phosphoglycolate (R03140, EC 4.1.1.39). Catalysed by ribulose-bisphosphate carboxylase large chain: rbcL (MYO_122490); ribulose-bisphosphate carboxylase small chain: rbcS (MYO_122510).
2-Phosphoglycolate => Glycolate. 2-Phosphoglycolate + H2O <=> Glycolate + Orthophosphate (R01334, EC 3.1.3.18). Catalysed by phosphoglycolate phosphatase: MYO_131450, MYO_14900, cbbZp (MYO_19990).
Glycolate + Oxygen <=> Glyoxylate + Hydrogen peroxide (R00475, EC 1.1.3.15). Catalysed by glycolate dehydrogenase FAD-linked subunit: glcD (MYO_123160); glycolate dehydrogenase FAD-binding subunit: glcE (MYO_12830); glycolate dehydrogenase iron-sulfur subunit: glcF (MYO_15750).
Glycine => L-Serine. 5,10-Methylenetetrahydrofolate + Glycine + H2O <=> Tetrahydrofolate + L-Serine (R00945, EC 2.1.2.1). Catalysed by glycine hydroxymethyltransferase: gylA (MYO_15540).
Glycine => Ammonia. Glycine + Tetrahydrofolate + NAD+ <=> 5,10-Methylenetetrahydrofolate + Ammonia + CO2 + NADH + H+ (R01221, EC 1.4.1.27). Catalysed by glycine cleavage system P protein (glycine dehydrogenase): gcvP (MYO_119630); dihydrolipoyl dehydrogenase: phdD (MYO_11790); glycine cleavage system T protein (aminomethyltransferase): gcvT (MYO_121150); glycine cleavage system H protein: gcvH (MYO_110350).
Oxalate => Formate. Oxalate <=> Formate + CO2 (R00522, EC 4.1.1.2). Catalysed by oxalate decarboxylase: MYO_19830.
Glycolate => Glyoxylate. Glycolate + Acceptor <=> Glyoxylate + Reduced acceptor (R00476, EC 1.1.99.14). Catalysed by glycolate dehydrogenase FAD-linked subunit: glcD; glycolate dehydrogenase FAD-binding subunit: glcE; glycolate dehydrogenase iron-sulfur subunit: glcF.
L-Glutamate => L-Glutamine. ATP + L-Glutamate + Ammonia <=> ADP + Orthophosphate + L-Glutamine (R00253, EC 6.3.1.2). Catalysed by glutamine synthetase: glnN (MYO_119570), glnA (MYO_14850).
L-Glutamine + 2-Oxoglutarate => L-Glutamate. 2 L-Glutamate + 2 Oxidized ferredoxin <=> L-Glutamine + 2-Oxoglutarate + 2 Reduced ferredoxin + 2 H+ (R00021, EC 1.4.7.1). Catalysed by glutamate synthase (ferredoxin): gltB (MYO_130230), gltB (MYO_14470).
D-Glycerate => 2-Phospho-D-glycerate. D-Glycerate + ATP <=> 2-Phospho-D-glycerate + ADP (R08572, EC 2.7.1.165). Catalysed by glycerate 2-kinase: MYO_18800.
Acetate => Acetyl-CoA. ATP + Acetate + CoA <=> AMP + Diphosphate + Acetyl-CoA (R00235, EC 6.2.1.1). Catalysed by acetyl-CoA synthetase: acs (MYO_125610).
4-Hydroxy-2-oxoglutarate <=> Pyruvate + Glyoxylate (R00470, EC 4.1.3.42). Catalysed by 2-dehydro-3-deoxyphosphogluconate aldolase / (4S)-4-hydroxy-2-oxoglutarate aldolase: eda (MYO_126950).
N-Formylderivatives => Formate. 10-Formyltetrahydrofolate + H2O <=> Formate + Tetrahydrofolate (R00944, EC 3.5.1.10). Catalysed by formyltetrahydrofolate deformylase: purU (MYO_123300).
N-Formylderivatives => Formate. L-Formylkynurenine + H2O <=> Formate + L-Kynurenine (R01959, EC 3.5.1.9). Catalysed by arylformamidase: MYO_114960.

Compounds on the reference map, across all species:
Oxygen; CO2; Ammonia; Pyruvate; Acetyl-CoA; L-Glutamate; 2-Oxoglutarate; Hydrogen peroxide; Acetate; Oxaloacetate; Glycine; Succinate; Glyoxylate; L-Aspartate; Formate; L-Glutamine; L-Serine; Succinyl-CoA; Propanoyl-CoA; Glycerone phosphate; Butanoyl-CoA; (S)-Malate; Citrate; Glycolate; Hydroxypyruvate; 3-Phospho-D-glycerate; Oxalate; D-Glycerate; Glycolaldehyde; Isocitrate; Oxalyl-CoA; Acetoacetyl-CoA; cis-Aconitate; meso-Tartaric acid; 2-Phospho-D-glycerate; (S)-Methylmalonyl-CoA; Formyl-CoA; Crotonoyl-CoA; Pentanoyl-CoA; (R,R)-Tartaric acid; Dihydroxyfumarate; 2-Phosphoglycolate; 4-Hydroxy-2-oxoglutarate; 2-Hydroxy-3-oxopropanoate; D-Ribulose 1,5-bisphosphate; (R)-Methylmalonyl-CoA; Ethylene glycol; Mesaconate; 3-Ethylmalate; 3-Oxalomalate; 3-Propylmalate; Formyl phosphate; 2-Hydroxy-3-oxoadipate; 2-Hydroxy-3-oxosuccinate; trans-2,3-Epoxysuccinate; (R)-3-Hydroxybutanoyl-CoA; L-threo-3-Methylaspartate; L-Malyl-CoA; Iminoaspartate; L-erythro-3-Methylmalyl-CoA; 2-Methylfumaryl-CoA; N-Formylderivatives; (2S)-Ethylmalonyl-CoA; (2S)-Methylsuccinyl-CoA; D-erythro-3-Hydroxyaspartate; (2R)-Ethylmalonyl-CoA; D-Ribulose 1-phosphate

Name of this pathway: Glyoxylate and dicarboxylate metabolism - Synechocystis sp. PCC 6803
KEGG pathway syz00630
Class: Metabolism > Carbohydrate metabolism

Modules complete in this genome:
Glycine cleavage system (M00621)

Related pathways:
Glycolysis / Gluconeogenesis; Citrate cycle (TCA cycle); Pentose phosphate pathway; Ascorbate and aldarate metabolism; Fatty acid degradation; Purine metabolism; Alanine, aspartate and glutamate metabolism; Glycine, serine and threonine metabolism; Cysteine and methionine metabolism; Pyruvate metabolism; Carbon fixation by Calvin cycle; Vitamin B6 metabolism; Nitrogen metabolism
